Pathway: D-Amino acid metabolism - Sphingomonas melonis
KEGG pathway smy00470
Organism: Sphingomonas melonis (Prokaryotes > Bacteria > Alphaproteobacteria > Sphingomonas)
Derived from the reference map by orthology, which does not show that the pathway is active here.
Class: Metabolism > Metabolism of other amino acids

## Reactions
- 2,5-Dioxopentanoate => 2-Oxoglutarate. 2,5-Dioxopentanoate + NADP+ + H2O <=> 2-Oxoglutarate + NADPH + H+ (R00264, EC 1.2.1.26). Catalysed by 2,5-dioxopentanoate dehydrogenase: BJP26_04970.
- D-Arginine => 5-Guanidino-2-oxopentanoate. D-Arginine + Acceptor + H2O <=> 5-Guanidino-2-oxopentanoate + Ammonia + Reduced acceptor (R11018, EC 1.4.99.6). Catalysed by D-arginine dehydrogenase: BJP26_01030.
- L-Alanine <=> D-Alanine (R00401, EC 5.1.1.1). Catalysed by alanine racemase: BJP26_05000.
- D-Alanine => D-Alanyl-D-alanine. ATP + 2 D-Alanine <=> ADP + Orthophosphate + D-Alanyl-D-alanine (R01150, EC 6.3.2.4). Catalysed by D-alanine-D-alanine ligase: BJP26_12230.
- D-Glutamine => D-Glutamate. D-Glutamine + H2O <=> D-Glutamate + Ammonia (R01579, EC 3.5.1.2). Catalysed by phosphoribosylformylglycinamidine synthase subunit PurQ / glutaminase: BJP26_11420.
- D-Glutamate => UDP-N-acetylmuramoyl-L-alanyl-D-glutamate. ATP + UDP-N-acetylmuramoyl-L-alanine + D-Glutamate <=> ADP + Orthophosphate + UDP-N-acetylmuramoyl-L-alanyl-D-glutamate (R02783, EC 6.3.2.9). Catalysed by UDP-N-acetylmuramoylalanine--D-glutamate ligase: BJP26_12260.
- D-Glutamate => N-Acetyl-D-glutamate. D-Glutamate + Acetyl-CoA <=> N-Acetyl-D-glutamate + CoA (R13096, EC 2.3.1.-). Catalysed by D-glutamate N-acetyltransferase: BJP26_08255.
- N-Acetyl-D-glutamate <=> N-Acetyl-L-glutamate (R13097, EC 5.1.1.25). Catalysed by L-Ala-D/L-Glu epimerase / N-acetyl-D-glutamate racemase: BJP26_08260.
- L-Glutamate <=> D-Glutamate (R00260, EC 5.1.1.3). Catalysed by glutamate racemase: BJP26_04470.
- LL-2,6-Diaminoheptanedioate <=> meso-2,6-Diaminoheptanedioate (R02735, EC 5.1.1.7). Catalysed by diaminopimelate epimerase: BJP26_01190.
- meso-2,6-Diaminoheptanedioate => L-Lysine. meso-2,6-Diaminoheptanedioate <=> L-Lysine + CO2 (R00451, EC 4.1.1.20). Catalysed by diaminopimelate decarboxylase: BJP26_17235, BJP26_01495.
